UMP biosynthesis via salvage pathway in Maribacter aquivivus

Class: Pyrimidine metabolism. Proteins placed by automatic annotation (unreviewed entries).

Sub-pathway: UMP from uridine
Step 1 of 1: uridine/cytidine kinase (EC 2.7.1.48). Genes: SAMN04488007_3263 (A0A1M6TKH5)
  uridine + ATP = UMP + ADP + H(+) [RHEA:16825]
  cytidine + ATP = CMP + ADP + H(+) [RHEA:24674]
